Organism: Rodentibacter myodis. Proteins placed by automatic annotation (unreviewed entries).

Sub-pathway: IMP from hypoxanthine
Step 1 of 1: hypoxanthine phosphoribosyltransferase (EC 2.4.2.8). Genes: BKL49_06360 (A0A1V3JQ43)
  GMP + diphosphate = guanine + 5-phospho-alpha-D-ribose 1-diphosphate [RHEA:25424]
  IMP + diphosphate = hypoxanthine + 5-phospho-alpha-D-ribose 1-diphosphate [RHEA:17973]

Pathway: IMP biosynthesis via salvage pathway (purine metabolism) in Rodentibacter myodis.
